Organism: Brassica rapa
Source: MapMan bin assignment (PLAZA 5.0)

Genes assigned to this bin (2):
- BraA10t44247Z
- BraA01t04578Z

MapMan bin: Chromatin organisation > nucleosome remodeling > SWI/SNF chromatin remodeling complexes > BAF-type modules > component GLTSCR
Identifier: 12.4.1.2.4
Parent bin: Chromatin organisation > nucleosome remodeling > SWI/SNF chromatin remodeling complexes > BAF-type modules
